Organism: Streptomyces armeniacus. Proteins placed by automatic annotation (unreviewed entries).

Sub-pathway: NH(3) and pyruvate from L-alanine
Step 1 of 1: alanine dehydrogenase (EC 1.4.1.1). Genes: ald (DVA86_25620, A0A345Y168)
  L-alanine + NAD(+) + H2O = pyruvate + NH4(+) + NADH + H(+) [RHEA:18405]

Pathway: L-alanine degradation via dehydrogenase pathway (amino-acid degradation) in Streptomyces armeniacus.
